A KEGG organism pathway
Organism: Nocardiopsis exhalans (Prokaryotes > Bacteria > Actinomycetota > Nocardiopsis)
Projected from a reference pathway through KEGG orthologs, so not all of it need apply to this organism.

[Interactions and regulation (reference wiring, genes placed by orthology)]
Orthophosphate is linked to NE857_31325 [senX3] (relation type not given).
NE857_31325 [senX3] activates NE857_31330 [regX3] by phosphorylation.
NE857_31330 [regX3] induces expression of pstS and NE857_31325 [senX3].
Potassium cation activates NE857_01710 [kdpD]/NE857_07705 [kdpD].
NE857_01710 [kdpD]/NE857_07705 [kdpD] activates NE857_01740 [kdpE]/NE857_07700 [kdpE] by phosphorylation.
NE857_01740 [kdpE]/NE857_07700 [kdpE] induces expression of kdpA, kdpB and kdpC.

[Genes]
NE857_16910: alkaline phosphatase
family: protein [K01113; EC 3.1.3.1]
[EC:3.1.3.1]
NE857_31325: ATP-binding protein [K07768; EC 2.7.13.3]
NE857_31330: response regulator transcription factor [K07776]
pstS (NE857_15835): phosphate ABC transporter substrate-binding protein PstS [K02040]
pstS (NE857_33240): phosphate ABC transporter substrate-binding protein PstS [K02040]
NE857_01710: DUF4118 domain-containing protein [K07646; EC 2.7.13.3]
NE857_07705: ATP-binding protein [K07646; EC 2.7.13.3]
NE857_01740: response regulator [K07667]
NE857_07700: response regulator transcription factor [K07667]
kdpA (NE857_01725): potassium-transporting ATPase subunit KdpA [K01546]
kdpB (NE857_01730): potassium-transporting ATPase subunit KdpB [K01547; EC 7.2.2.6]
kdpC (NE857_01735): K(+)-transporting ATPase subunit [K01548]

Name of this pathway: Two-component system - Nocardiopsis exhalans
KEGG pathway nex02020
Class: Environmental Information Processing > Signal transduction

Two-component signal transduction systems enable bacteria to sense, respond, and adapt to changes in their environment or in their intracellular state. Each two-component system consists of a sensor protein-histidine kinase (HK) and a response regulator (RR). In the prototypical two-component pathway, the sensor HK phosphorylates its own conserved His residue in response to a signal(s) in the environment. Subsequently, the phosphoryl group of HK is transferred onto a specific Asp residue on the RR. The activated RR can then effect changes in cellular physiology, often by regulating gene expression. Two-component pathways thus often enable cells to sense and respond to stimuli by inducing changes in transcription.
